D-ribose degradation in Rhodotorula toruloides

Class: Carbohydrate metabolism. Proteins placed by automatic annotation (unreviewed entries).

Sub-pathway: D-ribose 5-phosphate from beta-D-ribopyranose
Step 2 of 2: ribokinase (EC 2.7.1.15). Genes: FGENESH: predicted gene_14.103 (BN2166_0065530, A0A0K3CPR9)
  D-ribose + ATP = D-ribose 5-phosphate + ADP + H(+) [RHEA:13697]
